Organism: Rattus norvegicus (translated from human by orthology)
Evidence: text mining, prediction, high-throughput screens or automatic expansion of pathway diagrams; not curated as such by hand

Text-mined or predicted regulation:
1. Prdm14 regulates transcription of [this gene product] [PAZAR, DoRothEA confidence D; PMID 20953172]
2. Transcription factors without a cited paper, each regulates transcription of [this gene product]: A0A8I5ZMQ8 [HOCOMOCO, JASPAR, PAZAR, DoRothEA confidence C]; Egr1, Ets1, Tfap2c [PAZAR, DoRothEA confidence D]; Fli1, Snapc4 [ReMap, DoRothEA confidence D]; Nfkb2 [HOCOMOCO, JASPAR, ReMap, DoRothEA confidence C]; Stat5b [ARACNe-GTEx, ReMap, DoRothEA confidence C]; Suz12, Tcf12 [ENCODE-proximal]

Target: Prdm8
Identifier: D4A123